Glycerophospholipid metabolism in Mycobacterium nonchromogenicum

Class: Membrane lipid metabolism. Proteins placed by automatic annotation (unreviewed entries).

Member: glycerol-3-phosphate dehydrogenase [NAD(P)(+)] (EC 1.1.1.94); glycerol-3-phosphate dehydrogenase (NAD(+)) (EC 1.1.1.8). Genes: gpsA (AWC18_10775, A0A1X1ZAZ8), gpsA (AWC18_10235, A0A1X1ZD53)
  sn-glycerol 3-phosphate + NAD(+) = dihydroxyacetone phosphate + NADH + H(+) [RHEA:11092]
  sn-glycerol 3-phosphate + NADP(+) = dihydroxyacetone phosphate + NADPH + H(+) [RHEA:11096]
